Organism: Vulpes vulpes. Proteins placed by automatic annotation (unreviewed entries).

Member: small monomeric GTPase (EC 3.6.5.2). Genes: RAB40B (A0A3Q7T693)
  GTP + H2O = GDP + phosphate + H(+) [RHEA:19669]
Other members. Genes: HERC2 (A0A3Q7QV87), UBAC1 (A0A3Q7QWX1), UBE3A (A0A3Q7QXX5), UBA1 (A0A3Q7QYK5), CRBN (A0A3Q7R223), LTN1 (A0A3Q7R4P5), SPSB3 (A0A3Q7R4Q2), SMURF1 (A0A3Q7R7G2), RNF185 (A0A3Q7R8C8), ASB11 (A0A3Q7RAF7), DDB1 (A0A3Q7RB25), CISH (A0A3Q7RC88), UBA7 (A0A3Q7RCJ9), CBLL1 (A0A3Q7RCK3), TTC3 (A0A3Q7RCM2), HUWE1 (A0A3Q7RFF8), MKRN3 (A0A3Q7RIW8), CBLB (A0A3Q7RJ42), DZIP3 (A0A3Q7RJ59), RNF168 (A0A3Q7RK84), ASB14 (A0A3Q7RK86), RING1 (A0A3Q7RKZ6), RNF5 (A0A3Q7RKZ8), UBR2 (A0A3Q7RLJ2), PRPF19 (A0A3Q7RLQ6), ANAPC2 (A0A3Q7RNB5), SOCS5 (A0A3Q7RS78), PELI1 (A0A3Q7RSM0), RNF170 (A0A3Q7RTL3), DTX3L (A0A3Q7RVA2), RNF8 (A0A3Q7RX05), SOCS7 (A0A3Q7S0K3), ASB3 (A0A3Q7S1F1), NEDD4 (A0A3Q7S1Y6), ANAPC4 (A0A3Q7S3F7), SKP1 (A0A3Q7S4C9), RNF125 (A0A3Q7S4E2), UBE4A (A0A3Q7S6Q7), SPOP (A0A3Q7S6X6), MYLIP (A0A3Q7S742), RNF43 (A0A3Q7S7C5), PELI2 (A0A3Q7S9N3), RNF138 (A0A3Q7S9P6), SOCS4 (A0A3Q7S9P8), CUL2 (A0A3Q7SA33), KLHL3 (A0A3Q7SAZ0), UHRF2 (A0A3Q7SB23), KLHL15 (A0A3Q7SDJ9), FBXO5 (A0A3Q7SF11), ANAPC16 (A0A3Q7SGD0), UBR1 (A0A3Q7SGD5), SYVN1 (A0A3Q7SGU1), SOCS3 (A0A3Q7SH51), KLHL21 (A0A3Q7SI04), ASB8 (A0A3Q7SI18), RNF182 (A0A3Q7SIF2), TRIP12 (A0A3Q7SK96), CUL3 (A0A3Q7SKC4), ASB9 (A0A3Q7SKP2), KLHL17 (A0A3Q7SLN2), MIB2 (A0A3Q7SLR3), DTX3 (A0A3Q7SM73), DCAF11 (A0A3Q7SML7), HECTD1 (A0A3Q7SMS3), ASB7 (A0A3Q7SPS7), ASB12 (A0A3Q7SRV8), ASB4 (A0A3Q7SRZ1), UBA6 (A0A3Q7SU60), PELI3 (A0A3Q7SWA5), UBE4B (A0A3Q7SXZ4), FBXO25 (A0A3Q7SYJ4), KCTD11 (A0A3Q7SYU0), NEDD4L (A0A3Q7T0P8), RNF152 (A0A3Q7T0S0), SOCS6 (A0A3Q7T0U9), CUL5 (A0A3Q7T2T9), PRKN (A0A3Q7T449), UBR3 (A0A3Q7T4Y4), RAD18 (A0A3Q7T6S6), DCAF13 (A0A3Q7T6T5), SPSB2 (A0A3Q7T822), ITCH (A0A3Q7T835), KLHL20 (A0A3Q7T8M4), CUL4B (A0A3Q7T990), RNF41 (A0A3Q7T9W2), SPSB4 (A0A3Q7TB28), ASB17 (A0A3Q7TGQ8), ASB6 (A0A3Q7TIV1), RNF114 (A0A3Q7TL90), KCTD21 (A0A3Q7TLL9), MIB1 (A0A3Q7TM08), WSB1 (A0A3Q7TQ16), MARCHF4 (A0A3Q7TRY0), DTX4 (A0A3Q7TTX2), SIAH1 (A0A3Q7TY97), NEURL2 (A0A3Q7TYX0), RNF40 (A0A3Q7U0S8), DTX1 (A0A3Q7U9U4), CBLC (A0A3Q7U9Z8), DTX2 (A0A3Q7UBM3), ASB13 (A0A3Q7UHM9), SIAH3 (A0A3Q7UIN5), ANAPC5 (A0A3Q7UN12), RNF146 (A0A3Q7UPM7), WSB2 (A0A3Q7UW50)

Pathway: protein ubiquitination (protein modification) in Vulpes vulpes.
